# Chloroalkane and chloroalkene degradation - Macrococcus psychrotolerans
KEGG pathway mpsh00625
Organism: Macrococcus psychrotolerans (Prokaryotes > Bacteria > Bacilli > Macrococcus)
The steps and any description are KEGG's general ones. This genome's genes are matched to them by orthology.
Only part of this genome's gene assignments is listed here.
Class: Metabolism > Xenobiotics biodegradation and metabolism

Reactions
* Chloroacetaldehyde => Chloroacetic acid. Chloroacetaldehyde + NAD+ + H2O <=> Chloroacetic acid + NADH + H+ (R05286, EC 1.2.1.3). Catalysed by aldehyde dehydrogenase (NAD+): QA539_02225.
* Chloroacetic acid => Glycolate. Chloroacetic acid + H2O <=> Glycolate + Hydrochloric acid (R05287, EC 3.8.1.2). Catalysed by 2-haloacid dehalogenase: QA539_07525.
* trans-3-Chloro-2-propene-1-ol => trans-3-Chloroallyl aldehyde. trans-3-Chloro-2-propene-1-ol + NAD+ <=> trans-3-Chloroallyl aldehyde + NADH + H+ (R05233, EC 1.1.1.1). Catalysed by S-(hydroxymethyl)glutathione dehydrogenase / alcohol dehydrogenase: QA539_07720.
* trans-3-Chloroallyl aldehyde => trans-3-Chloroacrylic acid. trans-3-Chloroallyl aldehyde + H2O <=> trans-3-Chloroacrylic acid + 2 H+ (R05237, EC 1.2.1.3). Catalysed by aldehyde dehydrogenase (NAD+): QA539_02225.
* cis-3-Chloro-2-propene-1-ol => cis-3-Chloroallyl aldehyde. cis-3-Chloro-2-propene-1-ol + NAD+ <=> cis-3-Chloroallyl aldehyde + NADH + H+ (R05234, EC 1.1.1.1). Catalysed by S-(hydroxymethyl)glutathione dehydrogenase / alcohol dehydrogenase: QA539_07720.
* cis-3-Chloroallyl aldehyde => cis-3-Chloroacrylic acid. cis-3-Chloroallyl aldehyde + H2O <=> cis-3-Chloroacrylic acid + 2 H+ (R05238, EC 1.2.1.3). Catalysed by aldehyde dehydrogenase (NAD+): QA539_02225.
